ATP-dependent chromatin remodeling - Theileria equi
KEGG pathway beq03082
Organism: Theileria equi (Eukaryotes > Protists > Alveolates > Apicomplexans)
Projected from a reference pathway through KEGG orthologs, so not all of it need apply to this organism.
Class: Genetic Information Processing > Chromosome

[Genes]
* BEWA_041170: helicase family member protein [K11654; EC 5.6.2.-]
* BEWA_005990: hypothetical protein [K02326; EC 2.7.7.7]
* BEWA_033350: chromatin assembly factor 1, putative [K10752]
* BEWA_038490: chromatin assembly factor 1 subunit, putative [K10752]
* BEWA_017550: histone deacetylase, putative [K06067; EC 3.5.1.98]
* BEWA_052670: hypothetical protein [K11649]
* BEWA_052130: hypothetical protein [K11650]
* BEWA_025310: hypothetical protein [K11340]
* BEWA_009400: DNA helicase RuvB, putative [K04499; EC 5.6.2.4]
* BEWA_013270: ATP-dependent DNA helicase family member protein [K11338; EC 5.6.2.3]
* BEWA_043350: helicase family member protein [K11661; EC 5.6.2.-]
* BEWA_042950: hypothetical protein [K11324]
* BEWA_009850: YEATS family domain-containing protein [K11341]
* BEWA_008820: YL1 nuclear protein domain-containing protein [K11664]
* BEWA_024170: histone H2a, putative [K11251]
* BEWA_006500: histone H2a, putative [K11251]
* BEWA_048460: histone H2a, putative [K11251]
* BEWA_030880: hypothetical protein [K11662]
* BEWA_009380: hypothetical protein [K08874]
